Clusters of the STRING functional association network
Organism: Corynebacterium striatum
Each line gives the genes, then the name.

KKO79686.1, KKO79687.1, KKO79688.1, KKO79689.1, KKO79690.1, amt, glnK, KKO78919.1, katA, KKO78921.1, KKO78922.1, KKO78923.1, KKO78667.1, KKO78668.1, KKO78669.1, KKO78670.1, KKO78671.1, KKO78672.1, KKO78673.1, KKO78674.1, amtR, KKO77759.1 -> Mixed, incl. Antiporter activity, and Na+/H+ ion antiporter subunit
KKO79686.1, KKO79687.1, KKO79688.1, KKO79689.1, KKO79690.1, amt, glnK, KKO78667.1, KKO78668.1, KKO78669.1, KKO78670.1, KKO78671.1, KKO78672.1, KKO78673.1, KKO78674.1, amtR, KKO77759.1 -> Mixed, incl. Antiporter activity, and Na+/H+ ion antiporter subunit
KKO79686.1, KKO79687.1, KKO79688.1, KKO79689.1, KKO79690.1, KKO78668.1, KKO78669.1, KKO78670.1, KKO78671.1, KKO78672.1, KKO78673.1, KKO78674.1 -> Mixed, incl. Antiporter activity, and Na+/H+ ion antiporter subunit
KKO78668.1, KKO78669.1, KKO78670.1, KKO78671.1, KKO78672.1, KKO78673.1 -> Proton-conducting membrane transporter, and Antiporter activity
KKO79686.1, KKO79687.1, KKO79688.1, KKO79689.1, KKO79690.1 -> Antiporter activity, and Na+/H+ ion antiporter subunit
secA-2, ffh, KKO78405.1, secG, secA, KKO77604.1, secE, secF, secD, yajC, secY -> Bacterial secretion system
KKO78919.1, katA, KKO78921.1, KKO78922.1, KKO78923.1 -> Spore germination, and Reactive oxygen species metabolic process
KKO79586.1, glnA2, glnE, KKO79589.1, KKO79590.1 -> Mixed, incl. Ammonia ligase activity, and Phosphoric diester hydrolase activity
KKO79750.1, KKO79751.1, KKO79752.1, KKO79753.1, KKO79756.1, KKO79400.1, modA, KKO79432.1, acpS, KKO79495.1, KKO79496.1, KKO79497.1, KKO79544.1, KKO79503.1, KKO79504.1, KKO79505.1, KKO78907.1, KKO78908.1, KKO78909.1, KKO79025.1, KKO78474.1, KKO78475.1, KKO78476.1, KKO78733.1, KKO78477.1, KKO78633.1, KKO78634.1, KKO78635.1, KKO78755.1, KKO78636.1, KKO78680.1, KKO78681.1, KKO78682.1, KKO78683.1, KKO78684.1, KKO78332.1, KKO78260.1, KKO78261.1, KKO77587.1, KKO77588.1, KKO77614.1, KKO77589.1, KKO77615.1, KKO77322.1, KKO77323.1, KKO77324.1, KKO77325.1, maf, KKO77235.1, KKO76979.1, KKO76987.1, KKO76988.1, KKO76980.1, KKO76832.1, KKO76833.1, KKO76834.1, KKO76791.1, KKO76792.1, KKO76793.1, KKO76794.1 -> Mixed, incl. Transport, and Outer membrane-bounded periplasmic space
KKO79400.1, modA, KKO79432.1, acpS, KKO79495.1, KKO79496.1, KKO79497.1, KKO79544.1, KKO79503.1, KKO79504.1, KKO79505.1, KKO78907.1, KKO78908.1, KKO78909.1, KKO79025.1, KKO78474.1, KKO78475.1, KKO78476.1, KKO78733.1, KKO78477.1, KKO78633.1, KKO78634.1, KKO78635.1, KKO78755.1, KKO78636.1, KKO78680.1, KKO78681.1, KKO78682.1, KKO78683.1, KKO78684.1, KKO78332.1, KKO78260.1, KKO78261.1, KKO77587.1, KKO77588.1, KKO77614.1, KKO77589.1, KKO77615.1, KKO77322.1, KKO77323.1, KKO77324.1, KKO77325.1, maf, KKO77235.1, KKO76832.1, KKO76833.1, KKO76834.1, KKO76791.1, KKO76792.1, KKO76793.1, KKO76794.1 -> Mixed, incl. Transporter complex, and Binding-protein-dependent transport system inner membrane component
KKO79400.1, modA, KKO79432.1, acpS, KKO79495.1, KKO79496.1, KKO79497.1, KKO79544.1, KKO79503.1, KKO79504.1, KKO79505.1, KKO78907.1, KKO78908.1, KKO78909.1, KKO79025.1, KKO78474.1, KKO78475.1, KKO78476.1, KKO78733.1, KKO78477.1, KKO78633.1, KKO78634.1, KKO78635.1, KKO78755.1, KKO78636.1, KKO78684.1, KKO78332.1, KKO78260.1, KKO78261.1, KKO77587.1, KKO77588.1, KKO77614.1, KKO77589.1, KKO77615.1, KKO77322.1, KKO77323.1, KKO77324.1, KKO77325.1, KKO77235.1, KKO76832.1, KKO76833.1, KKO76834.1 -> Mixed, incl. Transporter complex, and Binding-protein-dependent transport system inner membrane component
KKO79400.1, modA, KKO79432.1, KKO79544.1, KKO79503.1, KKO79504.1, KKO79505.1, KKO78907.1, KKO78908.1, KKO78909.1, KKO79025.1, KKO78684.1, KKO78332.1, KKO78260.1, KKO78261.1, KKO77322.1, KKO77323.1, KKO77324.1, KKO77325.1, KKO77235.1, KKO76832.1, KKO76833.1, KKO76834.1 -> Binding-protein-dependent transport system inner membrane component, and Outer membrane-bounded periplasmic space
KKO79432.1, KKO79544.1, KKO79503.1, KKO79504.1, KKO79505.1, KKO78907.1, KKO78908.1, KKO78909.1, KKO79025.1, KKO78332.1, KKO78260.1, KKO78261.1, KKO77235.1 -> Bacterial extracellular solute-binding proteins, family 5 Middle, and Binding-protein-dependent transport system inner membrane component
KKO79544.1, KKO79503.1, KKO79504.1, KKO79505.1, KKO78261.1 -> Bacterial extracellular solute-binding proteins, family 5 Middle, and Oligopeptide/dipeptide transporter, C-terminal region
secA-2, secG, secE, yajC, secY -> Translocation
KKO79432.1, KKO78907.1, KKO78908.1, KKO78909.1, KKO79025.1 -> Bacterial extracellular solute-binding proteins, family 5 Middle, and Oligopeptide/dipeptide transporter, C-terminal region
KKO79400.1, modA, KKO78684.1, KKO76832.1, KKO76833.1, KKO76834.1 -> Mixed, incl. Bacterial periplasmic substrate-binding proteins, and ABC-type amino acid transporter activity
KKO78474.1, KKO78475.1, KKO78476.1, KKO78733.1, KKO78477.1, KKO78633.1, KKO78634.1, KKO78635.1, KKO78755.1, KKO78636.1, KKO77587.1, KKO77588.1, KKO77614.1, KKO77589.1, KKO77615.1 -> Mixed, incl. Cell adhesion, and Zinc ion transport
KKO78474.1, KKO78475.1, KKO78476.1, KKO78733.1, KKO78477.1, KKO77587.1, KKO77588.1, KKO77614.1, KKO77589.1, KKO77615.1 -> Mixed, incl. Cell adhesion, and Zinc ion transport
KKO78474.1, KKO78475.1, KKO78476.1, KKO78733.1, KKO78477.1 -> Cell adhesion, and Zinc ion transport
KKO78633.1, KKO78634.1, KKO78635.1, KKO78755.1, KKO78636.1 -> Mixed, incl. Periplasmic binding protein-like domain, and Zinc ion transport
KKO78680.1, KKO78681.1, KKO78682.1, KKO78683.1, maf -> Mixed, incl. Xenobiotic transport, and Nucleoside-triphosphate diphosphatase activity
KKO79750.1, KKO79751.1, KKO79752.1, KKO79753.1, KKO79756.1 -> Mixed, incl. Monocarboxylic acid transport, and Cobalt transport protein
KKO78745.1, KKO78587.1, KKO78588.1, irp6A, irp6C, KKO77393.1, metN, KKO77395.1, KKO77141.1, KKO77142.1, KKO77143.1, KKO77144.1, KKO77145.1 -> Mixed, incl. ABC transporter transmembrane region, and ABC transporters
irp6A, irp6C, KKO77393.1, metN, KKO77395.1 -> Mixed, incl. Lipoprotein, and ABC-type amino acid transporter activity
KKO77141.1, KKO77142.1, KKO77143.1, KKO77144.1, KKO77145.1 -> Phosphatidylethanolamine-binding protein, and ABC transporter transmembrane region
KKO79656.1, KKO79657.1, KKO79658.1, clvF, KKO79282.1, KKO79053.1, KKO78660.1, KKO77747.1, KKO77748.1, KKO77749.1, KKO77606.1, KKO77554.1, KKO77607.1, KKO77402.1, KKO77403.1, KKO77404.1, KKO77067.1, KKO77068.1, KKO76894.1 -> Mixed, incl. FtsX-like permease family, and ATPases associated with a variety of cellular activities
clvF, KKO79282.1, KKO79053.1, KKO78660.1, KKO77747.1, KKO77748.1, KKO77749.1, KKO77402.1, KKO77403.1, KKO77404.1, KKO77067.1, KKO77068.1, KKO76894.1 -> Mixed, incl. FtsX-like permease family, and HNH nucleases
KKO79053.1, KKO77402.1, KKO77403.1, KKO77404.1, KKO76894.1 -> Mixed, incl. MacB-like periplasmic core domain, and HNH nucleases
proS, argS, KKO79501.1, cysS, gltX, metG, leuS, pheS, pheT, tyrS -> Aminoacyl-tRNA synthetase
rbsK, KKO79612.1, KKO79736.1, iscS, qor, KKO78526.1, KKO78527.1, KKO78528.1, sufB, sufD, sufC, sufS, KKO78533.1, KKO78534.1, KKO78535.1, KKO78536.1, KKO78537.1, KKO78538.1, KKO78539.1, KKO78090.1, KKO76835.1 -> Mixed, incl. Iron-sulfur cluster assembly, and Inosine-uridine preferring nucleoside hydrolase
KKO79612.1, iscS, qor, KKO78526.1, KKO78527.1, KKO78528.1, sufB, sufD, sufC, sufS, KKO78533.1, KKO78534.1 -> Mixed, incl. Iron-sulfur cluster assembly, and Cysteine desulfurase activity
sufB, sufD, sufC, sufS, KKO78534.1 -> Iron-sulfur cluster assembly, and Cysteine desulfurase activity
proS, argS, gltX, metG, leuS -> Anticodon-binding domain of tRNA ligase, and Aminoacyl-tRNA editing domain
rbsK, KKO79736.1, KKO78536.1, KKO78537.1, KKO78538.1, KKO78539.1 -> Mixed, incl. Inosine-uridine preferring nucleoside hydrolase, and Pentose metabolic process
KKO79739.1, KKO78840.1, KKO78841.1, KKO77089.1, KKO77099.1, KKO77090.1 -> Mixed, incl. Helix_turn_helix gluconate operon transcriptional repressor, and CAAX-box protein maturation
feuA, KKO79920.1, KKO80024.1, KKO79921.1, KKO79922.1, ydaH, KKO79924.1, KKO78974.1, KKO78988.1, KKO78995.1, KKO79001.1, KKO79002.1, hmuT, htaA, KKO79005.1, KKO78572.1, KKO78599.1, KKO78600.1, tetB, KKO78746.1, KKO78602.1, KKO78603.1, KKO78230.1, trpS, KKO77355.1, KKO77356.1, KKO77358.1, KKO77359.1, KKO77360.1, KKO77361.1, KKO77362.1, KKO77363.1, icd -> Mixed, incl. FecCD transport family, and Htaa
feuA, KKO79920.1, KKO80024.1, KKO79921.1, KKO79922.1, ydaH, KKO79924.1, KKO78572.1, trpS, KKO77355.1, KKO77356.1, KKO77358.1, KKO77359.1, KKO77360.1, KKO77361.1, KKO77362.1, KKO77363.1, icd -> Mixed, incl. FecCD transport family, and Iron ion transport
trpS, KKO77355.1, KKO77356.1, KKO77358.1, KKO77359.1, KKO77360.1, KKO77361.1, KKO77362.1, KKO77363.1, icd -> Mixed, incl. FecCD transport family, and Glyoxylate cycle
KKO77359.1, KKO77360.1, KKO77361.1, KKO77362.1, KKO77363.1 -> FecCD transport family, and Cellular cation homeostasis
